A KEGG organism pathway
Organism: Hibiscus syriacus (Rose-of-Sharon) (Eukaryotes > Plants > Eudicots > Mallow family)
Projected from a reference pathway through KEGG orthologs, so not all of it need apply to this organism.

Reaction sequence 1 (genes listed for only part of it):
1) (S)-2,3-Epoxysqualene <=> Cycloartenol (R03200, EC 5.4.99.8). Catalysed by cycloartenol synthase: 120131764, 120164693, 120170352, 120209143, 120161951.
2) Cycloartenol => 24-Methylidenecycloartanol. Cycloartenol + S-Adenosyl-L-methionine <=> 24-Methylidenecycloartanol + S-Adenosyl-L-homocysteine (R07481, EC 2.1.1.41). Catalysed by sterol 24-C-methyltransferase: 120129642, 120165276, 120136785, 120188812.
3) 24-Methylidenecycloartanol => 3beta-Hydroxy-4beta,14alpha-dimethyl-9beta,19-cyclo-5alpha-ergost-24(24(1))-en-4alpha-carboxylate. 24-Methylidenecycloartanol + 6 Ferrocytochrome b5 + 3 Oxygen + 6 H+ <=> 3beta-Hydroxy-4beta,14alpha-dimethyl-9beta,19-cyclo-5alpha-ergost-24(24(1))-en-4alpha-carboxylate + 6 Ferricytochrome b5 + 4 H2O (R12377, EC 1.14.18.10). Catalysed by plant 4,4-dimethylsterol C-4alpha-methyl-monooxygenase: 120213721, 120202626, 120206712, 120192020.
4) 3beta-Hydroxy-4beta,14alpha-dimethyl-9beta,19-cyclo-5alpha-ergost-24(24(1))-en-4alpha-carboxylate => Cycloeucalenone. 3beta-Hydroxy-4beta,14alpha-dimethyl-9beta,19-cyclo-5alpha-ergost-24(24(1))-en-4alpha-carboxylate + NAD+ <=> Cycloeucalenone + NADH + CO2 + H+ (R12371, EC 1.1.1.418). Catalysed by plant 3beta-hydroxysteroid-4alpha-carboxylate 3-dehydrogenase: 120130408, 120212770, 120147435, 120182269, 120201117, 120218149, 120160927.
5) Cycloeucalenone => Cycloeucalenol. Reaction R12399. No gene is listed for this step.
6) Cycloeucalenol <=> Obtusifoliol (R03775, EC 5.5.1.9). Catalysed by cycloeucalenol cycloisomerase: 120172208, 120140161.
7) Obtusifoliol => 4alpha-Methyl-5alpha-ergosta-8,14,24(28)-trien-3beta-ol. Obtusifoliol + 3 [Reduced NADPH---hemoprotein reductase] + 3 Oxygen <=> 4alpha-Methyl-5alpha-ergosta-8,14,24(28)-trien-3beta-ol + Formate + 3 [Oxidized NADPH---hemoprotein reductase] + 4 H2O (R05731, EC 1.14.14.154). Catalysed by sterol 14alpha-demethylase: 120216110, 120204605, 120178097.
8) 4alpha-Methyl-5alpha-ergosta-8,14,24(28)-trien-3beta-ol => 4alpha-Methylfecosterol. 4alpha-Methyl-5alpha-ergosta-8,14,24(28)-trien-3beta-ol + NADPH + H+ <=> 4alpha-Methylfecosterol + NADP+ (R07483, EC 1.3.1.70). Catalysed by Delta14-sterol reductase: 120154919, 120192840, 120145829.
9) 4alpha-Methylfecosterol <=> 24-Methylenelophenol (R07484, EC 5.3.3.5). Catalysed by cholestenol Delta-isomerase: 120212993, 120140196, 120207445.
10) 24-Methylenelophenol => 24-Ethylidenelophenol. S-Adenosyl-L-methionine + 24-Methylenelophenol <=> S-Adenosyl-L-homocysteine + 24-Ethylidenelophenol (R05776, EC 2.1.1.143). Catalysed by 24-methylenesterol C-methyltransferase: 120130059, 120180688, 120168150, 120154396, 120157586.
11) 24-Ethylidenelophenol => 4alpha-Carboxy-stigmasta-7,24(24(1))-dien-3beta-ol. 24-Ethylidenelophenol + 6 Ferrocytochrome b5 + 3 Oxygen + 6 H+ <=> 4alpha-Carboxy-stigmasta-7,24(24(1))-dien-3beta-ol + 6 Ferricytochrome b5 + 4 H2O (R12379, EC 1.14.18.11). Catalysed by plant 4alpha-monomethylsterol monooxygenase: 120162099, 120199310, 120142165, 120143299, 120160068.
12) 4alpha-Carboxy-stigmasta-7,24(24(1))-dien-3beta-ol => Avenastenone. 4alpha-Carboxy-stigmasta-7,24(24(1))-dien-3beta-ol + NAD+ <=> Avenastenone + NADH + CO2 + H+ (R12376, EC 1.1.1.418). Catalysed by plant 3beta-hydroxysteroid-4alpha-carboxylate 3-dehydrogenase: 120130408, 120212770, 120147435, 120182269, 120201117, 120218149, 120160927.
13) Avenastenone => Delta7-Avenasterol. Reaction R12401. No gene is listed for this step.
14) Delta7-Avenasterol => 5-Dehydroavenasterol. Delta7-Avenasterol + 2 Ferrocytochrome b5 + Oxygen + 2 H+ <=> 5-Dehydroavenasterol + 2 Ferricytochrome b5 + 2 H2O (R07486, EC 1.14.19.20). Catalysed by Delta7-sterol 5-desaturase: 120196776, 120153920, 120139199, 120206895.
15) 5-Dehydroavenasterol <=> Isofucosterol (R07487, EC 1.3.1.21). Catalysed by 7-dehydrocholesterol reductase: 120183316.
16) Isofucosterol => beta-Sitosterol. Isofucosterol + NADPH + H+ <=> beta-Sitosterol + NADP+ (R07488, EC 1.3.1.-). Catalysed by Delta24-sterol reductase: 120197149, 120133839, 120118124, 120211475.
17) From the product of step 9: 24-Methylenelophenol => 3beta-Hydroxyergosta-7,24(24(1))-dien-4alpha-carboxylate. 24-Methylenelophenol + 6 Ferrocytochrome b5 + 3 Oxygen + 6 H+ <=> 3beta-Hydroxyergosta-7,24(24(1))-dien-4alpha-carboxylate + 6 Ferricytochrome b5 + 4 H2O (R12378, EC 1.14.18.11). Catalysed by plant 4alpha-monomethylsterol monooxygenase: 120162099, 120199310, 120142165, 120143299, 120160068.
18) 3beta-Hydroxyergosta-7,24(24(1))-dien-4alpha-carboxylate => Episterone. 3beta-Hydroxyergosta-7,24(24(1))-dien-4alpha-carboxylate + NAD+ <=> Episterone + NADH + CO2 + H+ (R12375, EC 1.1.1.418). Catalysed by plant 3beta-hydroxysteroid-4alpha-carboxylate 3-dehydrogenase: 120130408, 120212770, 120147435, 120182269, 120201117, 120218149, 120160927.
19) Episterone => Episterol. Reaction R12400. No gene is listed for this step.
20) Episterol => 5-Dehydroepisterol. Episterol + 2 Ferrocytochrome b5 + Oxygen + 2 H+ <=> 5-Dehydroepisterol + 2 Ferricytochrome b5 + 2 H2O (R07491, EC 1.14.19.20). Catalysed by Delta7-sterol 5-desaturase: 120196776, 120153920, 120139199, 120206895.
21) 5-Dehydroepisterol <=> 24-Methylenecholesterol (R07492, EC 1.3.1.21). Catalysed by 7-dehydrocholesterol reductase: 120183316.
22) 24-Methylenecholesterol => Campesterol. 24-Methylenecholesterol + NADPH + H+ <=> Campesterol + NADP+ (R07493, EC 1.3.1.-). Catalysed by Delta24-sterol reductase: 120197149, 120133839, 120118124, 120211475.

Reaction sequence 2 (genes listed for only part of it):
1) trans,trans-Farnesyl diphosphate => Presqualene diphosphate. 2 trans,trans-Farnesyl diphosphate <=> Diphosphate + Presqualene diphosphate (R00702, EC 2.5.1.21). Catalysed by farnesyl-diphosphate farnesyltransferase: 120214804, 120204054, 120138816, 120171505, 120172864.
2) Presqualene diphosphate => Squalene. Presqualene diphosphate + NADPH + H+ <=> Diphosphate + Squalene + NADP+ (R02872, EC 2.5.1.21). Catalysed by farnesyl-diphosphate farnesyltransferase: 120214804, 120204054, 120138816, 120171505, 120172864.
3) Squalene => (S)-2,3-Epoxysqualene. Squalene + Oxygen + [Reduced NADPH---hemoprotein reductase] <=> (S)-2,3-Epoxysqualene + [Oxidized NADPH---hemoprotein reductase] + H2O (R02874, EC 1.14.14.17). Catalysed by squalene monooxygenase: 120130132, 120197691, 120197693, 120198000, 120199834, 120183196, 120183198, 120200008, 120200015, 120121530, 120123211, 120207608, 120160868, 120145844, 120212152.
4) (S)-2,3-Epoxysqualene => Lanosterol. Reaction R03199. No gene is listed for this step.
5) Lanosterol => 4,4-Dimethyl-5alpha-cholesta-8,14,24-trien-3beta-ol. Lanosterol + 3 [Reduced NADPH---hemoprotein reductase] + 3 Oxygen <=> 4,4-Dimethyl-5alpha-cholesta-8,14,24-trien-3beta-ol + Formate + 3 [Oxidized NADPH---hemoprotein reductase] + 4 H2O (R05640, EC 1.14.14.154). Catalysed by sterol 14alpha-demethylase: 120216110, 120204605, 120178097.
6) 4,4-Dimethyl-5alpha-cholesta-8,14,24-trien-3beta-ol => 14-Demethyllanosterol. 14-Demethyllanosterol + NADP+ <=> 4,4-Dimethyl-5alpha-cholesta-8,14,24-trien-3beta-ol + NADPH + H+ (R05639, EC 1.3.1.70). Catalysed by Delta14-sterol reductase: 120154919, 120192840, 120145829.
7) 14-Demethyllanosterol => 4alpha-Methylzymosterol-4-carboxylate. Reaction R07509. No gene is listed for this step.
8) 4alpha-Methylzymosterol-4-carboxylate => 3-Keto-4-methylzymosterol. Reaction R07494. No gene is listed for this step.
9) 3-Keto-4-methylzymosterol => 4alpha-Methylzymosterol. Reaction R07495. No gene is listed for this step.
10) 4alpha-Methylzymosterol => 4alpha-Carboxy-5alpha-cholesta-8,24-dien-3beta-ol. Reaction R12403. No gene is listed for this step.
11) 4alpha-Carboxy-5alpha-cholesta-8,24-dien-3beta-ol => Zymosterone. Reaction R12404. No gene is listed for this step.
12) Zymosterone => Zymosterol. Reaction R12405. No gene is listed for this step.
13) Zymosterol <=> 5alpha-Cholest-8-en-3beta-ol. Zymosterol + NADPH + H+ <=> 5alpha-Cholest-8-en-3beta-ol + NADP+ (R07498, EC 1.3.1.72). Catalysed by Delta24-sterol reductase: 120197149, 120133839, 120118124, 120211475.
14) 5alpha-Cholest-8-en-3beta-ol => Lathosterol. Lathosterol <=> 5alpha-Cholest-8-en-3beta-ol (R03353, EC 5.3.3.5). Catalysed by cholestenol Delta-isomerase: 120212993, 120140196, 120207445.
15) Lathosterol => 7-Dehydrocholesterol. Lathosterol + 2 Ferrocytochrome b5 + Oxygen + 2 H+ <=> 7-Dehydrocholesterol + 2 Ferricytochrome b5 + 2 H2O (R07215, EC 1.14.19.20). Catalysed by Delta7-sterol 5-desaturase: 120196776, 120153920, 120139199, 120206895.
16) 7-Dehydrocholesterol => Cholesterol. Cholesterol + NAD+ <=> 7-Dehydrocholesterol + NADH + H+ (R01451, EC 1.3.1.21). Catalysed by 7-dehydrocholesterol reductase: 120183316. Alternatively: Cholesterol + NADP+ <=> 7-Dehydrocholesterol + NADPH + H+ (R01456, EC 1.3.1.21). Catalysed by 7-dehydrocholesterol reductase: 120183316.

Further reactions:
* Zymosterol => Fecosterol. S-Adenosyl-L-methionine + Zymosterol <=> S-Adenosyl-L-homocysteine + Fecosterol (R04427, EC 2.1.1.41). Catalysed by sterol 24-C-methyltransferase: 120129642, 120165276, 120136785, 120188812.
* beta-Sitosterol => Stigmasterol. beta-Sitosterol + NADPH + H+ + Oxygen <=> Stigmasterol + NADP+ + 2 H2O (R07489, EC 1.14.19.41). Catalysed by sterol 22-desaturase: 120131393, 120190641, 120194923.
* Episterol => 5,7,24(28)-Ergostatrienol. Episterol + 2 Ferrocytochrome b5 + Oxygen + 2 H+ <=> 5,7,24(28)-Ergostatrienol + 2 Ferricytochrome b5 + 2 H2O (R07505). Catalysed by Delta7-sterol 5-desaturase: 120196776, 120153920, 120139199, 120206895.
* 24-Methylenecholesterol => 24-epi-Campesterol. 24-Methylenecholesterol + NADPH + H+ <=> 24-epi-Campesterol + NADP+ (R11096, EC 1.3.1.-). Catalysed by Delta24-sterol reductase: 120197149, 120133839, 120118124, 120211475.
* 24-epi-Campesterol => Brassicasterol. 24-epi-Campesterol + NADPH + H+ + Oxygen <=> Brassicasterol + NADP+ + 2 H2O (R11097, EC 1.14.19.41). Catalysed by sterol 22-desaturase: 120131393, 120190641, 120194923.
* Lanosterol <=> 24,25-Dihydrolanosterol. Lanosterol + NADPH + H+ <=> 24,25-Dihydrolanosterol + NADP+ (R03689, EC 1.3.1.72). Catalysed by Delta24-sterol reductase: 120197149, 120133839, 120118124, 120211475.
* Lanosterol => 4,4-Dimethyl-5alpha-cholesta-8,14,24-trien-3beta-ol. Lanosterol + 6 Reduced ferredoxin + 6 H+ + 3 Oxygen <=> 4,4-Dimethyl-5alpha-cholesta-8,14,24-trien-3beta-ol + Formate + 6 Oxidized ferredoxin + 4 H2O (R12323, EC 1.14.15.36). Catalysed by sterol 14alpha-demethylase: 120216110, 120204605, 120178097.
* 14-Demethyllanosterol <=> 4,4-Dimethyl-5alpha-cholesta-8-en-3beta-ol. 14-Demethyllanosterol + NADPH + H+ <=> 4,4-Dimethyl-5alpha-cholesta-8-en-3beta-ol + NADP+ (R07499, EC 1.3.1.72). Catalysed by Delta24-sterol reductase: 120197149, 120133839, 120118124, 120211475.
* Zymosterol <=> 5alpha-Cholesta-7,24-dien-3beta-ol (R04804, EC 5.3.3.5). Catalysed by cholestenol Delta-isomerase: 120212993, 120140196, 120207445.
* 7-Dehydrodesmosterol <=> 7-Dehydrocholesterol. 7-Dehydrodesmosterol + NADPH + H+ <=> 7-Dehydrocholesterol + NADP+ (R07507, EC 1.3.1.72). Catalysed by Delta24-sterol reductase: 120197149, 120133839, 120118124, 120211475.
* Lathosterol <=> 5alpha-Cholesta-7,24-dien-3beta-ol. Lathosterol + NADP+ <=> 5alpha-Cholesta-7,24-dien-3beta-ol + NADPH + H+ (R05703, EC 1.3.1.72). Catalysed by Delta24-sterol reductase: 120197149, 120133839, 120118124, 120211475.
* Cholesterol <=> Desmosterol. Cholesterol + NADP+ <=> Desmosterol + H+ + NADPH (R01457, EC 1.3.1.72). Catalysed by Delta24-sterol reductase: 120197149, 120133839, 120118124, 120211475.
* Cholesterol ester => Cholesterol. Cholesterol ester + H2O <=> Cholesterol + Fatty acid (R01462, EC 3.1.1.13). Catalysed by lysosomal acid lipase/cholesteryl ester hydrolase: 120146381, 120169403, 120207725; TAG lipase / steryl ester hydrolase / phospholipase A2 / LPA acyltransferase: 120113841, 120185477, 120153911.

Compounds on the reference map, across all species:
Cholesterol; trans,trans-Farnesyl diphosphate; Squalene; (S)-2,3-Epoxysqualene; 7-Dehydrocholesterol; Lathosterol; Calcidiol; Calcitriol; Ergosterol; Lanosterol; beta-Sitosterol; Campesterol; Desmosterol; Cycloartenol; Obtusifoliol; Cycloeucalenol; Cholesterol ester; Presqualene diphosphate; 5alpha-Cholest-8-en-3beta-ol; Fecosterol; 4alpha-Methylzymosterol; 7-Dehydrodesmosterol; 14-Demethyllanosterol; 24,25-Dihydrolanosterol; Zymosterol; 5alpha-Cholesta-7,24-dien-3beta-ol; Ergosta-5,7,22,24(28)-tetraen-3beta-ol; Vitamin D2; Stigmasterol; Vitamin D3; Secalciferol; Brassicasterol; Isofucosterol; 24-Methylidenecycloartanol; 4,4-Dimethyl-5alpha-cholesta-8,14,24-trien-3beta-ol; 4alpha-Methyl-5alpha-ergosta-8,14,24(28)-trien-3beta-ol; 24-Methylenelophenol; 24-Ethylidenelophenol; 4alpha-Methylfecosterol; Episterol; 5-Dehydroepisterol; 24-Methylenecholesterol; Delta7-Avenasterol; 5-Dehydroavenasterol; 4alpha-Methylzymosterol-4-carboxylate; 3-Keto-4-methylzymosterol; 4,4-Dimethyl-5alpha-cholesta-8-en-3beta-ol; Calcitetrol; 24-epi-Campesterol; 4alpha-Carboxy-5alpha-cholesta-8,24-dien-3beta-ol; 3beta-Hydroxy-4beta,14alpha-dimethyl-9beta,19-cyclo-5alpha-ergost-24(24(1))-en-4alpha-carboxylate; 3beta-Hydroxyergosta-7,24(24(1))-dien-4alpha-carboxylate; 4alpha-Carboxy-stigmasta-7,24(24(1))-dien-3beta-ol; Cycloeucalenone; Episterone; Avenastenone; Zymosterone

Name of this pathway: Steroid biosynthesis - Hibiscus syriacus (Rose-of-Sharon)
KEGG pathway hsyr00100
Class: Metabolism > Lipid metabolism

Modules complete in this genome:
* Phytosterol biosynthesis, squalene 2,3-epoxide => campesterol/sitosterol (M00917)

Related pathways:
* Terpenoid backbone biosynthesis; Brassinosteroid biosynthesis
